Pyridoxine 5'-phosphate biosynthesis in Gordonibacter pamelaeae

Class: Cofactor biosynthesis. Proteins placed by automatic annotation (unreviewed entries).

Sub-pathway: pyridoxine 5'-phosphate from D-erythrose 4-phosphate
Step 3 of 5: phosphoserine transaminase (EC 2.6.1.52). Genes: serC (C1877_06085, A0A369M218)
  4-(phosphooxy)-L-threonine + 2-oxoglutarate = (R)-3-hydroxy-2-oxo-4-phosphooxybutanoate + L-glutamate [RHEA:16573]
  O-phospho-L-serine + 2-oxoglutarate = 3-phosphooxypyruvate + L-glutamate [RHEA:14329]
